Protein biosynthesis > ribosome biogenesis > small ribosomal subunit (SSU) > SSU proteome
Citrus clementina, MapMan bin assignment (PLAZA 5.0)

Identifier: 17.1.3.1
Parent bin: Protein biosynthesis > ribosome biogenesis > small ribosomal subunit (SSU)
Child terms with annotated genes: Protein biosynthesis > ribosome biogenesis > small ribosomal subunit (SSU) > SSU proteome > component RPSa (1); Protein biosynthesis > ribosome biogenesis > small ribosomal subunit (SSU) > SSU proteome > component RPS9 (3); Protein biosynthesis > ribosome biogenesis > small ribosomal subunit (SSU) > SSU proteome > component RPS10 (2); Protein biosynthesis > ribosome biogenesis > small ribosomal subunit (SSU) > SSU proteome > component RPS11 (1); Protein biosynthesis > ribosome biogenesis > small ribosomal subunit (SSU) > SSU proteome > component RPS12 (1); Protein biosynthesis > ribosome biogenesis > small ribosomal subunit (SSU) > SSU proteome > component RPS13 (2); Protein biosynthesis > ribosome biogenesis > small ribosomal subunit (SSU) > SSU proteome > component RPS14 (3); Protein biosynthesis > ribosome biogenesis > small ribosomal subunit (SSU) > SSU proteome > component RPS15 (2); Protein biosynthesis > ribosome biogenesis > small ribosomal subunit (SSU) > SSU proteome > component RPS15a (5); Protein biosynthesis > ribosome biogenesis > small ribosomal subunit (SSU) > SSU proteome > component RPS16 (2); Protein biosynthesis > ribosome biogenesis > small ribosomal subunit (SSU) > SSU proteome > component RPS17 (2); Protein biosynthesis > ribosome biogenesis > small ribosomal subunit (SSU) > SSU proteome > component RPS2 (5); Protein biosynthesis > ribosome biogenesis > small ribosomal subunit (SSU) > SSU proteome > component RPS18 (2); Protein biosynthesis > ribosome biogenesis > small ribosomal subunit (SSU) > SSU proteome > component RPS19 (2); Protein biosynthesis > ribosome biogenesis > small ribosomal subunit (SSU) > SSU proteome > component RPS20 (1); Protein biosynthesis > ribosome biogenesis > small ribosomal subunit (SSU) > SSU proteome > component RPS21 (2); Protein biosynthesis > ribosome biogenesis > small ribosomal subunit (SSU) > SSU proteome > component RPS23 (3); Protein biosynthesis > ribosome biogenesis > small ribosomal subunit (SSU) > SSU proteome > component RPS24 (3); Protein biosynthesis > ribosome biogenesis > small ribosomal subunit (SSU) > SSU proteome > component RPS25 (2); Protein biosynthesis > ribosome biogenesis > small ribosomal subunit (SSU) > SSU proteome > component RPS26 (4); Protein biosynthesis > ribosome biogenesis > small ribosomal subunit (SSU) > SSU proteome > component RPS27 (4); Protein biosynthesis > ribosome biogenesis > small ribosomal subunit (SSU) > SSU proteome > component RPS27a (2); Protein biosynthesis > ribosome biogenesis > small ribosomal subunit (SSU) > SSU proteome > component RPS3 (2); Protein biosynthesis > ribosome biogenesis > small ribosomal subunit (SSU) > SSU proteome > component RPS28 (2); Protein biosynthesis > ribosome biogenesis > small ribosomal subunit (SSU) > SSU proteome > component RPS30 (2); Protein biosynthesis > ribosome biogenesis > small ribosomal subunit (SSU) > SSU proteome > associated component RACK1 (1); Protein biosynthesis > ribosome biogenesis > small ribosomal subunit (SSU) > SSU proteome > component RPS3a (2); Protein biosynthesis > ribosome biogenesis > small ribosomal subunit (SSU) > SSU proteome > component RPS4 (1); Protein biosynthesis > ribosome biogenesis > small ribosomal subunit (SSU) > SSU proteome > component RPS5 (3); Protein biosynthesis > ribosome biogenesis > small ribosomal subunit (SSU) > SSU proteome > component RPS6 (2); Protein biosynthesis > ribosome biogenesis > small ribosomal subunit (SSU) > SSU proteome > component RPS7 (2); Protein biosynthesis > ribosome biogenesis > small ribosomal subunit (SSU) > SSU proteome > component RPS8 (2)

Protein biosynthesis > ribosome biogenesis > small ribosomal subunit (SSU) > SSU proteome > component RPSa (1):
- LOC18036846 (40S ribosomal protein Sa-2)

Protein biosynthesis > ribosome biogenesis > small ribosomal subunit (SSU) > SSU proteome > component RPS9 (3):
- LOC18044960 (40S ribosomal protein S9-2)
- LOC18040034 (40S ribosomal protein S9-2)
- Ciclev10033755m.g

Protein biosynthesis > ribosome biogenesis > small ribosomal subunit (SSU) > SSU proteome > component RPS10 (2):
Ciclev10022481m.g, LOC18032785

Protein biosynthesis > ribosome biogenesis > small ribosomal subunit (SSU) > SSU proteome > component RPS11 (1):
- LOC18053992 (40S ribosomal protein S11)

Protein biosynthesis > ribosome biogenesis > small ribosomal subunit (SSU) > SSU proteome > component RPS12 (1):
LOC18037391

Protein biosynthesis > ribosome biogenesis > small ribosomal subunit (SSU) > SSU proteome > component RPS13 (2):
LOC18031763, LOC18049340

Protein biosynthesis > ribosome biogenesis > small ribosomal subunit (SSU) > SSU proteome > component RPS14 (3):
Ciclev10026940m.g, LOC18039593, LOC18050708

Protein biosynthesis > ribosome biogenesis > small ribosomal subunit (SSU) > SSU proteome > component RPS15 (2):
- LOC18032701 (40S ribosomal protein S15-4)
- LOC18047655 (40S ribosomal protein S15-4)

Protein biosynthesis > ribosome biogenesis > small ribosomal subunit (SSU) > SSU proteome > component RPS15a (5):
- Ciclev10030226m.g
- LOC18044471 (40S ribosomal protein S15a-1)
- LOC18033939 (40S ribosomal protein S15a-5)
- LOC18033832 (40S ribosomal protein S15a-1)
- LOC18055671 (40S ribosomal protein S15a-5)

Protein biosynthesis > ribosome biogenesis > small ribosomal subunit (SSU) > SSU proteome > component RPS16 (2):
- LOC18031846 (40S ribosomal protein S16)
- LOC18035602 (40S ribosomal protein S16)

Protein biosynthesis > ribosome biogenesis > small ribosomal subunit (SSU) > SSU proteome > component RPS17 (2):
LOC18038486, LOC18050425

Protein biosynthesis > ribosome biogenesis > small ribosomal subunit (SSU) > SSU proteome > component RPS2 (5):
- LOC18031953 (40S ribosomal protein S2-4)
- Ciclev10030004m.g
- Ciclev10013826m.g
- Ciclev10003471m.g
- Ciclev10029866m.g

Protein biosynthesis > ribosome biogenesis > small ribosomal subunit (SSU) > SSU proteome > component RPS18 (2):
LOC18040537, LOC18031743

Protein biosynthesis > ribosome biogenesis > small ribosomal subunit (SSU) > SSU proteome > component RPS19 (2):
LOC18049564, LOC18039871

Protein biosynthesis > ribosome biogenesis > small ribosomal subunit (SSU) > SSU proteome > component RPS20 (1):
LOC18033235

Protein biosynthesis > ribosome biogenesis > small ribosomal subunit (SSU) > SSU proteome > component RPS21 (2):
- LOC18041187 (40S ribosomal protein S21-2)
- LOC18041783 (40S ribosomal protein S21-2)

Protein biosynthesis > ribosome biogenesis > small ribosomal subunit (SSU) > SSU proteome > component RPS23 (3):
- Ciclev10003318m.g
- LOC18038283 (40S ribosomal protein S23)
- LOC18033807 (40S ribosomal protein S23)

Protein biosynthesis > ribosome biogenesis > small ribosomal subunit (SSU) > SSU proteome > component RPS24 (3):
- LOC18041847 (40S ribosomal protein S24-1)
- LOC18033355 (40S ribosomal protein S24-1)
- LOC18046873 (40S ribosomal protein S24-1)

Protein biosynthesis > ribosome biogenesis > small ribosomal subunit (SSU) > SSU proteome > component RPS25 (2):
LOC18035490, LOC18035261

Protein biosynthesis > ribosome biogenesis > small ribosomal subunit (SSU) > SSU proteome > component RPS26 (4):
- Ciclev10033939m.g
- LOC18041825 (40S ribosomal protein S26-3)
- LOC18044010 (40S ribosomal protein S26-3)
- LOC18044012 (40S ribosomal protein S26-3)

Protein biosynthesis > ribosome biogenesis > small ribosomal subunit (SSU) > SSU proteome > component RPS27 (4):
- LOC18051346 (40S ribosomal protein S27-2)
- Ciclev10017430m.g
- Ciclev10017799m.g
- LOC18051349 (40S ribosomal protein S27-2)

Protein biosynthesis > ribosome biogenesis > small ribosomal subunit (SSU) > SSU proteome > component RPS27a (2):
- LOC18033656 (ubiquitin-40S ribosomal protein S27a)
- LOC18043358 (ubiquitin-40S ribosomal protein S27a)

Protein biosynthesis > ribosome biogenesis > small ribosomal subunit (SSU) > SSU proteome > component RPS3 (2):
- LOC18036892 (40S ribosomal protein S3-3)
- LOC18053772 (40S ribosomal protein S3-3)

Protein biosynthesis > ribosome biogenesis > small ribosomal subunit (SSU) > SSU proteome > component RPS28 (2):
LOC18038786, LOC18039036

Protein biosynthesis > ribosome biogenesis > small ribosomal subunit (SSU) > SSU proteome > component RPS30 (2):
LOC18037549, LOC18055660

Protein biosynthesis > ribosome biogenesis > small ribosomal subunit (SSU) > SSU proteome > associated component RACK1 (1):
LOC18056136

Protein biosynthesis > ribosome biogenesis > small ribosomal subunit (SSU) > SSU proteome > component RPS3a (2):
- LOC18032182 (40S ribosomal protein S3a)
- LOC18039360 (40S ribosomal protein S3a)

Protein biosynthesis > ribosome biogenesis > small ribosomal subunit (SSU) > SSU proteome > component RPS4 (1):
LOC18038675

Protein biosynthesis > ribosome biogenesis > small ribosomal subunit (SSU) > SSU proteome > component RPS5 (3):
LOC18038651, LOC18038982, LOC18039037

Protein biosynthesis > ribosome biogenesis > small ribosomal subunit (SSU) > SSU proteome > component RPS6 (2):
- LOC18036639 (40S ribosomal protein S6)
- LOC18031548 (40S ribosomal protein S6)

Protein biosynthesis > ribosome biogenesis > small ribosomal subunit (SSU) > SSU proteome > component RPS7 (2):
- LOC18038165 (40S ribosomal protein S7)
- LOC18047401 (40S ribosomal protein S7)

Protein biosynthesis > ribosome biogenesis > small ribosomal subunit (SSU) > SSU proteome > component RPS8 (2):
LOC18043343, LOC18055269
